Cysteine and methionine metabolism - Geoglobus acetivorans
KEGG pathway gac00270
Organism: Geoglobus acetivorans (Prokaryotes > Archaea > Methanobacteriota > Geoglobus)
Projected from a reference pathway through KEGG orthologs, so not all of it need apply to this organism.
Class: Metabolism > Amino acid metabolism

Cysteine and methionine are sulfur-containing amino acids. Cysteine is synthesized from serine through different pathways in different organism groups. In bacteria and plants, cysteine is converted from serine (via acetylserine) by transfer of hydrogen sulfide. In animals, methionine-derived homocysteine is used as sulfur source and its condensation product with serine (cystathionine) is converted to cysteine. Cysteine is metabolized to pyruvate in multiple routes. Methionine is an essential amino acid, which animals cannot synthesize. In bacteria and plants, methionine is synthesized from aspartate. S-Adenosylmethionine (SAM), synthesized from methionine and ATP, is a methyl group donor in many important transfer reactions including DNA methylation for regulation of gene expression. SAM may also be used to regenerate methionine in the methionine salvage pathway.

[Methionine biosynthesis, aspartate => homoserine => methionine (module M00017, partly present)]
1) L-Aspartate => 4-Phospho-L-aspartate. ATP + L-Aspartate <=> ADP + 4-Phospho-L-aspartate (R00480, EC 2.7.2.4). Catalysed by aspartate kinase: GACE_0917.
2) 4-Phospho-L-aspartate => L-Aspartate 4-semialdehyde. L-Aspartate 4-semialdehyde + Orthophosphate + NADP+ <=> 4-Phospho-L-aspartate + NADPH + H+ (R02291, EC 1.2.1.11). Catalysed by aspartate-semialdehyde dehydrogenase: GACE_1065.
3) L-Aspartate 4-semialdehyde <=> L-Homoserine. L-Homoserine + NAD+ <=> L-Aspartate 4-semialdehyde + NADH + H+ (R01773, EC 1.1.1.3). Catalysed by homoserine dehydrogenase: GACE_1898. Alternatively: L-Homoserine + NADP+ <=> L-Aspartate 4-semialdehyde + NADPH + H+ (R01775, EC 1.1.1.3). Catalysed by homoserine dehydrogenase: GACE_1898.
4) L-Homoserine <=> O-Succinyl-L-homoserine. Reaction R01777. No gene is listed for this step.
5) O-Succinyl-L-homoserine => L-Cystathionine. Reaction R03260. No gene is listed for this step.
6) From the product of step 3: L-Homoserine => O-Phospho-L-homoserine. Reaction R01771. No gene is listed for this step.
7) O-Phospho-L-homoserine => L-Cystathionine. Reaction R13363. No gene is listed for this step.
8) L-Cystathionine => L-Homocysteine. Reaction R01286. No gene is listed for this step.
9) L-Homocysteine => L-Methionine. 5-Methyltetrahydropteroyltri-L-glutamate + L-Homocysteine <=> Tetrahydropteroyltri-L-glutamate + L-Methionine (R04405, EC 2.1.1.14). Catalysed by 5-methyltetrahydropteroyltriglutamate--homocysteine methyltransferase: GACE_1033.

[Methionine degradation (module M00035, partly present)]
1) L-Methionine => S-Adenosyl-L-methionine. Orthophosphate + Diphosphate + S-Adenosyl-L-methionine <=> ATP + L-Methionine + H2O (R00177, EC 2.5.1.6). Catalysed by S-adenosylmethionine synthetase: GACE_0809.
2) S-Adenosyl-L-methionine => S-Adenosyl-L-homocysteine. Reaction R04858. No gene is listed for this step.
3) S-Adenosyl-L-homocysteine => L-Homocysteine. S-Adenosyl-L-homocysteine + H2O <=> Adenosine + L-Homocysteine (R00192, EC 3.13.2.1). Catalysed by adenosylhomocysteinase: GACE_1746.
4) L-Serine + L-Homocysteine => L-Cystathionine. Reaction R01290. No gene is listed for this step.

[Further reactions]
- S-Adenosyl-L-methionine => S-Adenosylmethioninamine. S-Adenosyl-L-methionine + H+ <=> S-Adenosylmethioninamine + CO2 (R00178, EC 4.1.1.50). Catalysed by S-adenosylmethionine decarboxylase: GACE_1397, GACE_1683.
- S-Adenosylmethioninamine => 5'-Methylthioadenosine. S-Adenosylmethioninamine + Putrescine <=> 5'-Methylthioadenosine + Spermidine (R01920, EC 2.5.1.16). Catalysed by spermidine synthase: GACE_2201.
- 5'-Methylthioadenosine => S-Methyl-5-thio-D-ribose 1-phosphate. 5'-Methylthioadenosine + Orthophosphate <=> Adenine + S-Methyl-5-thio-D-ribose 1-phosphate (R01402, EC 2.4.2.28). Catalysed by 5'-methylthioadenosine phosphorylase: GACE_0307.
- S-Methyl-5-thio-D-ribose 1-phosphate <=> S-Methyl-5-thio-D-ribulose 1-phosphate (R04420, EC 5.3.1.23). Catalysed by methylthioribose-1-phosphate isomerase: GACE_1346.
- 5'-Methylthioadenosine => 5'-S-Methyl-5'-thioinosine. 5'-Methylthioadenosine + H2O <=> 5'-S-Methyl-5'-thioinosine + Ammonia (R09660, EC 3.5.4.31). Catalysed by 5-methylthioadenosine/S-adenosylhomocysteine deaminase: GACE_0139.
- L-Aspartate 4-semialdehyde => L-Homocysteine. Hydrogen sulfide + L-Aspartate 4-semialdehyde + 2 Reduced ferredoxin + 2 H+ <=> L-Homocysteine + H2O + 2 Oxidized ferredoxin (R12505, EC 2.8.1.16). Catalysed by L-aspartate semialdehyde sulfurtransferase: GACE_0621; L-aspartate semialdehyde sulfurtransferase ferredoxin: GACE_0622.
- S-Inosyl-L-homocysteine => S-Adenosyl-L-homocysteine. S-Adenosyl-L-homocysteine + H2O <=> S-Inosyl-L-homocysteine + Ammonia (R00193, EC 3.5.4.28). Catalysed by 5-methylthioadenosine/S-adenosylhomocysteine deaminase: GACE_0139.
- 2-Oxobutanoate <=> (S)-2-Aminobutanoate. (S)-2-Aminobutanoate + 2-Oxoglutarate <=> 2-Oxobutanoate + L-Glutamate (R10991, EC 2.6.1.42). Catalysed by branched-chain amino acid aminotransferase: GACE_1900.
- 3-Sulfino-L-alanine => 3-Sulfinylpyruvate. 3-Sulfino-L-alanine + 2-Oxoglutarate <=> 3-Sulfinylpyruvate + L-Glutamate (R02619, EC 2.6.1.1). Catalysed by aspartate aminotransferase: GACE_1453.
- L-Cysteine <=> Mercaptopyruvate. L-Cysteine + 2-Oxoglutarate <=> Mercaptopyruvate + Glutamate (R00896, EC 2.6.1.1). Catalysed by aspartate aminotransferase: GACE_1453.
- L-Cysteate <=> 3-Sulfopyruvate. L-Cysteate + 2-Oxoglutarate <=> 3-Sulfopyruvate + L-Glutamate (R02433, EC 2.6.1.1). Catalysed by aspartate aminotransferase: GACE_1453.
- 3-Phosphonooxypyruvate <=> 3-Phospho-D-glycerate. 3-Phospho-D-glycerate + NAD+ <=> 3-Phosphonooxypyruvate + NADH + H+ (R01513, EC 1.1.1.95). Catalysed by D-3-phosphoglycerate dehydrogenase / 2-oxoglutarate reductase: GACE_0572.
- (2R)-3-Sulfolactate <=> 3-Sulfopyruvate. (2R)-3-Sulfolactate + NAD+ <=> 3-Sulfopyruvate + NADH + H+ (R07136, EC 1.1.1.37). Catalysed by malate dehydrogenase: GACE_0262.

[Compounds on the reference map, across all species]
S-Adenosyl-L-methionine; S-Adenosyl-L-homocysteine; Pyruvate; L-Alanine; L-Aspartate; Glutathione; Sulfate; L-Serine; L-Methionine; Sulfite; L-Cysteine; 2-Oxobutanoate; L-Homocysteine; 5'-Methylthioadenosine; 3-Phospho-D-glycerate; L-Homoserine; Hydrogen sulfide; Methanethiol; L-Aspartate 4-semialdehyde; L-Cystine; L-Cysteate; 3-Sulfino-L-alanine; D-Cysteine; Mercaptopyruvate; O-Acetyl-L-serine; O-Phospho-L-serine; O-Acetyl-L-homoserine; O-Succinyl-L-homoserine; S-Adenosylmethioninamine; 4-Methylthio-2-oxobutanoic acid; 1-Aminocyclopropane-1-carboxylate; L-Homocystine; Thiocysteine; Dehydroalanine; L-Cystathionine; (S)-2-Aminobutanoate; L-Methionine S-oxide; 4-Phospho-L-aspartate; 5-Methylthio-D-ribose; N-Formylmethionine; 3-Phosphonooxypyruvate; S-Inosyl-L-homocysteine; S-Ribosyl-L-homocysteine; S-Methyl-5-thio-D-ribose 1-phosphate; S-Methyl-5-thio-D-ribulose 1-phosphate; Nicotianamine; Aminoacyl-L-methionine; S-Glutathionyl-L-cysteine; 3-Sulfinylpyruvate; 3-Sulfopyruvate; 3-Mercaptolactate; S-Sulfo-L-cysteine; Ethylene; 3-(Methylthio)propanoate; Sulfur dioxide; 1-Deoxy-D-xylulose 5-phosphate; HSO3-; (S)-3-Sulfolactate; (2R)-3-Sulfolactate; 1,2-Dihydroxy-5-(methylthio)pent-1-en-3-one; 2,3-Diketo-5-methylthiopentyl-1-phosphate; 2-Hydroxy-3-keto-5-methylthiopentenyl-1-phosphate; N-Acyl-L-homoserine lactone; 5'-S-Methyl-5'-thioinosine; gamma-L-Glutamyl-L-2-aminobutyrate; Ophthalmate; S-Methyl-1-thio-D-xylulose 5-phosphate

[Related pathways]
- Glycolysis / Gluconeogenesis; Alanine, aspartate and glutamate metabolism; Glycine, serine and threonine metabolism; Valine, leucine and isoleucine biosynthesis; Glutathione metabolism; Pyruvate metabolism; Propanoate metabolism; Pantothenate and CoA biosynthesis; Terpenoid backbone biosynthesis; Sulfur metabolism
